MapMan bin: Amino acid metabolism > biosynthesis > glutamate family > arginine and ornithine transporter
Species: Setaria italica
Database: MapMan bin assignment (PLAZA 5.0)
Identifier: 4.1.1.3
Parent bin: Amino acid metabolism > biosynthesis > glutamate family

Genes assigned to this bin (1):
- Seita.9G189100
